Iron-sulfur cluster biosynthesis in Granulicella rosea

Class: Cofactor biosynthesis. Proteins placed by automatic annotation (unreviewed entries).

Member: cysteine desulfurase (EC 2.8.1.7). Genes: iscS (SAMN05421770_101195, A0A239CYT1)
  (sulfur carrier)-H + L-cysteine = (sulfur carrier)-SH + L-alanine [RHEA:43892]
